Organism: Paracoccus gahaiensis. Proteins placed by automatic annotation (unreviewed entries).

Sub-pathway: isopentenyl diphosphate from 1-deoxy-D-xylulose 5-phosphate
Step 1 of 6: 1-deoxy-D-xylulose-5-phosphate reductoisomerase (EC 1.1.1.267). Genes: dxr (FA743_05990, A0A4U0REL0)
  2-C-methyl-D-erythritol 4-phosphate + NADP(+) = 1-deoxy-D-xylulose 5-phosphate + NADPH + H(+) [RHEA:13717]
Step 3 of 6: 4-(cytidine 5'-diphospho)-2-C-methyl-D-erythritol kinase (EC 2.7.1.148). Genes: ispE (FA743_07440, A0A4U0RCK2)
  4-CDP-2-C-methyl-D-erythritol + ATP = 4-CDP-2-C-methyl-D-erythritol 2-phosphate + ADP + H(+) [RHEA:18437]
Step 4 of 6: 2-C-methyl-D-erythritol 2,4-cyclodiphosphate synthase (EC 4.6.1.12); 2-C-methyl-D-erythritol 4-phosphate cytidylyltransferase (EC 2.7.7.60). Genes: ispDF (FA743_00495, A0A4U0REH6)
  4-CDP-2-C-methyl-D-erythritol 2-phosphate = 2-C-methyl-D-erythritol 2,4-cyclic diphosphate + CMP [RHEA:23864]
  2-C-methyl-D-erythritol 4-phosphate + CTP + H(+) = 4-CDP-2-C-methyl-D-erythritol + diphosphate [RHEA:13429]
Step 5 of 6: (E)-4-hydroxy-3-methylbut-2-enyl-diphosphate synthase (flavodoxin) (EC 1.17.7.3). Genes: ispG (FA743_01585, A0A4U0REU7)
  (2E)-4-hydroxy-3-methylbut-2-enyl diphosphate + oxidized [flavodoxin] + H2O + 2 H(+) = 2-C-methyl-D-erythritol 2,4-cyclic diphosphate + reduced [flavodoxin] [RHEA:43604]
Step 6 of 6: 4-hydroxy-3-methylbut-2-enyl diphosphate reductase (EC 1.17.7.4). Genes: ispH (FA743_14920, A0A4U0R6B8)
  isopentenyl diphosphate + 2 oxidized [2Fe-2S]-[ferredoxin] + H2O = (2E)-4-hydroxy-3-methylbut-2-enyl diphosphate + 2 reduced [2Fe-2S]-[ferredoxin] + 2 H(+) [RHEA:24488]
  dimethylallyl diphosphate + 2 oxidized [2Fe-2S]-[ferredoxin] + H2O = (2E)-4-hydroxy-3-methylbut-2-enyl diphosphate + 2 reduced [2Fe-2S]-[ferredoxin] + 2 H(+) [RHEA:24825]

Pathway: isopentenyl diphosphate biosynthesis via DXP pathway (isoprenoid biosynthesis) in Paracoccus gahaiensis.
